Organism: Cucumis sativus
Source: MapMan bin assignment (MapMan store resource 536)

Genes assigned to this bin (1):
- csav3_7g030750

MapMan bin: DNA damage response > homologous recombination repair (HR) > Smc5-Smc6 complex > NSE2-SMC5-SMC6 subcomplex > component SMC5
Identifier: 14.3.4.1.1
Parent bin: DNA damage response > homologous recombination repair (HR) > Smc5-Smc6 complex > NSE2-SMC5-SMC6 subcomplex
